Phosphatidylglycerol biosynthesis in Plasmodiophora brassicae

Class: Phospholipid metabolism. Proteins placed by automatic annotation (unreviewed entries).

Sub-pathway: phosphatidylglycerol from CDP-diacylglycerol
Step 1 of 2: CDP-diacylglycerol--glycerol-3-phosphate 1-phosphatidyltransferase (EC 2.7.8.5). Genes: PBRA_000697 (A0A0G4IQ64)
  a CDP-1,2-diacyl-sn-glycerol + sn-glycerol 3-phosphate = a 1,2-diacyl-sn-glycero-3-phospho-(1'-sn-glycero-3'-phosphate) + CMP + H(+) [RHEA:12593]
